beta-Lactam resistance - Caldicellulosiruptor bescii
KEGG pathway ate01501
Organism: Caldicellulosiruptor bescii (Prokaryotes > Bacteria > other Bacillota > Caldicellulosiruptor)
Derived from the reference map by orthology, which does not show that the pathway is active here.
Class: Human Diseases > Drug resistance: antimicrobial

Interactions and regulation (reference wiring, genes placed by orthology):
  Key: -> activation, -| inhibition, => induced expression, =| repressed expression, --- binding, -+- dissociation, ..> indirect effect, -/- lost interaction, ... state change.
  beta-Lactam antibiotics -| Athe_2648 [mrcA]; Athe_1304 [mrdA]
  beta-Lactam antibiotics -> Athe_1913 [oppA] group (Athe_1913 [oppA], Athe_1917 [oppB], Athe_1916 [oppC], Athe_1915 [oppD], Athe_1914 [oppF]) (indirect effect)
  beta-Lactam antibiotics -> Athe_1355 [blaR1]
  Athe_1355 [blaR1] -| Athe_1354 [blaI]

Genes:
  Athe_1913: extracellular solute-binding protein family 5 [K15580]
  Athe_1917: binding-protein-dependent transport systems inner membrane component [K15581]
  Athe_1916: binding-protein-dependent transport systems inner membrane component [K15582]
  Athe_1915: oligopeptide/dipeptide ABC transporter, ATPase subunit [K15583]
  Athe_1914: oligopeptide/dipeptide ABC transporter, ATPase subunit [K10823]
  Athe_1355: peptidase M56 BlaR1 [K02172]
  Athe_1354: transcriptional repressor, CopY family [K02171]
  Athe_2648: penicillin-binding protein, 1A family [K05366; EC 2.4.99.28, 3.4.16.4]
  Athe_1304: penicillin-binding protein 2 [K05515; EC 3.4.16.4]
